Glycolysis/gluconeogenesis in Reyranella massiliensis 521
Subsystem of AGORA2 Reyranella massiliensis 521, a genome-scale metabolic model of Reyranella massiliensis 521, version 2.01. It holds 27 reactions and 39 genes.

- Ethanol + NAD+ <-> Acetaldehyde + H+ + NADH in the cytosol. alcohol dehydrogenase (ethanol) (EC 1.1.1.1, 1.1.1.71), encoded by BN60_RS13840 or BN60_RS02405 or BN60_RS17000 or BN60_RS19560 or BN60_RS12465 or BN60_RS11535 or BN60_RS06370 or BN60_RS21455 or BN60_RS00550 or BN60_RS22595.
- Acetaldehyde + H2O + NAD+ -> Acetate + 2 H+ + NADH in the cytosol. Aldehyde Dehydrogenase (Acetaldehyde, NAD) (EC 1.2.1.3, 1.2.1.5), encoded by BN60_RS08300 or BN60_RS11925 or BN60_RS19320.
- Acetate + ATP + CoA -> Acetyl-CoA + AMP + Diphosphate in the cytosol. Acetyl Coenzyme A Synthetase (EC 6.2.1.1), encoded by BN60_RS12620 or BN60_RS12290 or BN60_RS10760 or BN60_RS25285.
- D-Glyceraldehyde + H2O + NAD+ -> D-glycerate + 2 H+ + NADH in the cytosol. aldehyde dehydrogenase D glyceraldehyde NAD, encoded by BN60_RS08300 or BN60_RS11925 or BN60_RS19320.
- D-Glycerate 2-phosphate <-> H2O + Phosphoenolpyruvate in the cytosol. Enolase (EC 4.2.1.11), encoded by BN60_RS10630.
- ADP + H+ + Phosphoenolpyruvate -> ATP + Pyruvate in the cytosol. Pyruvate Kinase (EC 2.7.1.40), encoded by BN60_RS07250.
- L-lactate + NAD+ <-> H+ + NADH + Pyruvate in the cytosol. L-Lactate Dehydrogenase (EC 1.1.1.27), encoded by BN60_RS19745 or BN60_RS05020.
- ATP + phosphate + Pyruvate -> AMP + H+ + Phosphoenolpyruvate + Diphosphate in the cytosol. Pyruvate,phosphate dikinase. (EC 2.7.9.1), encoded by BN60_RS16930.
- ATP + H2O + Pyruvate -> AMP + 2 H+ + Phosphoenolpyruvate + phosphate in the cytosol. phosphoenolpyruvate synthase (EC 2.7.9.2), encoded by BN60_RS22630.
- ATP + D-Fructose 1-phosphate -> ADP + D-Fructose 1,6-bisphosphate + H+ in the cytosol. fructose-1-phosphate kinase (EC 2.7.1.56), encoded by BN60_RS22715 and unknown gene.
- D-Fructose 1,6-bisphosphate <-> Dihydroxyacetone phosphate + Glyceraldehyde 3-phosphate in the cytosol. Fructose-Bisphosphate Aldolase (EC 4.1.2.13), encoded by BN60_RS14325.
- Dihydroxyacetone phosphate <-> Glyceraldehyde 3-phosphate in the cytosol. Triose-Phosphate Isomerase (EC 5.3.1.1), encoded by BN60_RS10655.
- Glyceraldehyde 3-phosphate + NAD+ + phosphate <-> 3-Phospho-D-glyceroyl phosphate + H+ + NADH in the cytosol. Glyceraldehyde-3-Phosphate Dehydrogenase (EC 1.2.1.12, 1.2.1.59), encoded by BN60_RS14305.
- 3-Phospho-D-glyceroyl phosphate + H2O -> 3-Phospho-D-glycerate + H+ + phosphate in the cytosol. Acylphosphatase (EC 3.6.1.7), encoded by BN60_RS14985.
- 3-Phospho-D-glycerate + ATP <-> 3-Phospho-D-glyceroyl phosphate + ADP in the cytosol. Phosphoglycerate Kinase (EC 2.7.2.3), encoded by BN60_RS26050.
- Glyceraldehyde 3-phosphate + NADP+ + phosphate <-> 3-Phospho-D-glyceroyl phosphate + H+ + NADPH in the cytosol. D-Glyceraldehyde-3-phosphate:NADP+ oxidoreductase(phosphorylating) (EC 1.2.1.13, 1.2.1.59), encoded by BN60_RS14305.
- D-Glycerate 2-phosphate <-> 3-Phospho-D-glycerate in the cytosol. Phosphoglycerate Mutase (EC 5.4.2.1, 5.4.2.11, 5.4.2.12), encoded by BN60_RS20150.
- D-Fructose 1,6-bisphosphate + H2O -> D-Fructose 6-phosphate + phosphate in the cytosol. Fructose-Bisphosphatase (EC 3.1.3.11), encoded by BN60_RS09260.
- beta-D-glucose 6-phosphate <-> D-Fructose 6-phosphate in the cytosol. beta-D-Glucose 6-phosphate ketol-isomerase (EC 5.3.1.9), encoded by BN60_RS28110.
- ATP + D-Fructose 6-phosphate -> ADP + D-Fructose 1,6-bisphosphate + H+ in the cytosol. Phosphofructokinase (EC 2.7.1.11), encoded by BN60_RS00610.
- D-Glucose 6-phosphate <-> D-Fructose 6-phosphate in the cytosol. Glucose-6-Phosphate Isomerase (EC 5.3.1.9), encoded by BN60_RS28110.
- beta D-glucose <-> D-glucose in the cytosol. aldose 1-epimerase (glucose), reversible (EC 5.1.3.3), encoded by BN60_RS02230.
- ATP + D-glucose -> ADP + D-Glucose 6-phosphate + H+ in the cytosol. Hexokinase (D-Glucose:ATP) (EC 2.7.1.1, 2.7.1.2), encoded by BN60_RS01760 or BN60_RS22690.
- D-Glucose 6-phosphate <-> beta-D-glucose 6-phosphate in the cytosol. alpha-D-Glucose 6-phosphate ketol-isomerase (EC 5.3.1.9), encoded by BN60_RS28110.
- ATP + beta D-glucose -> ADP + beta-D-glucose 6-phosphate + H+ in the cytosol. ATPD-glucose 6-phosphotransferase (EC 2.7.1.1), encoded by BN60_RS22690 or BN60_RS01760.
- dihydrolipoamide + NAD+ -> H+ + lipoamide + NADH in the cytosol. pyruvate dehydrogenase (dihydrolipoamide dehydrogenase) (EC 1.8.1.4), encoded by BN60_RS01110 or BN60_RS20290 or BN60_RS10590.
- ATP + D-Tagatose 6-phosphate -> ADP + H+ + D-Tagatose 1,6-biphosphate in the cytosol. Phosphofructokinase (EC 2.7.1.11), encoded by (BN60_RS22715 and unknown gene) or BN60_RS00610.

Genes: BN60_RS12620, BN60_RS12290, BN60_RS10760, BN60_RS25285, BN60_RS14985, BN60_RS13840, BN60_RS02405, BN60_RS17000, BN60_RS19560, BN60_RS12465, BN60_RS11535, BN60_RS06370, BN60_RS21455, BN60_RS00550, BN60_RS22595, BN60_RS08300, BN60_RS11925, BN60_RS19320, BN60_RS10630, BN60_RS14325, BN60_RS09260, BN60_RS22715, BN60_RS28110, BN60_RS02230, BN60_RS14305, BN60_RS01760, BN60_RS22690, BN60_RS19745, BN60_RS05020, BN60_RS01110, BN60_RS20290, BN60_RS10590, BN60_RS00610, BN60_RS26050, BN60_RS20150, BN60_RS16930, BN60_RS22630, BN60_RS07250, BN60_RS10655